Organism: Boechera stricta
Source: PlantRegMap
Method: promoter scan with the factor's binding motif, no further support

Genes with the motif in their promoter (984):
Bostr.30275s0469, Bostr.0556s0799, Bostr.0556s0392, Bostr.21554s0013, Bostr.30057s0099, Bostr.27991s0122, Bostr.3148s0271, Bostr.0556s0223, Bostr.9345s0038, Bostr.7128s0638, Bostr.17584s0020, Bostr.7305s0004, Bostr.20129s0169, Bostr.25463s0332, Bostr.23794s0224, Bostr.7867s1394, Bostr.19424s0036, Bostr.12302s0043, Bostr.14419s0012, Bostr.19424s1040, Bostr.19424s0250, Bostr.10273s0103, Bostr.0697s0018, Bostr.13158s0239, Bostr.2902s0233,
Bostr.26959s0196, Bostr.18308s0001, Bostr.7903s0038, Bostr.14547s0005, Bostr.7867s0248, Bostr.13158s0125, Bostr.26833s0250, Bostr.10040s0308, Bostr.20903s0183, Bostr.10273s0171, Bostr.13129s0040, Bostr.25542s0165, Bostr.24513s0025, Bostr.7867s0900, Bostr.18351s0184, Bostr.15654s0016, Bostr.18473s0302, Bostr.6773s0007, Bostr.7867s0818, Bostr.7128s0551, Bostr.24399s0061, Bostr.10689s0134, Bostr.0124s0157, Bostr.26833s0285, Bostr.25463s0053,
Bostr.0556s0774, Bostr.17584s0003, Bostr.0568s0250, Bostr.18351s0257, Bostr.2570s0220, Bostr.0568s0230, Bostr.26527s0236, Bostr.22157s0062, Bostr.26326s0162, Bostr.13671s0139, Bostr.7867s0794, Bostr.2570s0066, Bostr.2983s0085, Bostr.28625s0119, Bostr.0124s0056, Bostr.13158s0350, Bostr.0568s0073, Bostr.25993s0352, Bostr.2902s0162, Bostr.26326s0172, Bostr.1774s0017, Bostr.25542s0143, Bostr.26959s0286, Bostr.3359s0164, Bostr.15697s0345,
Bostr.3288s0084, Bostr.26326s0139, Bostr.19424s0359, Bostr.8819s0101, Bostr.30275s0021, Bostr.11488s0006, Bostr.25993s0556, Bostr.0556s0399, Bostr.24513s0033, Bostr.19424s0340, Bostr.2570s0098, Bostr.2570s0217, Bostr.25219s0156, Bostr.25993s0029, Bostr.27991s0198, Bostr.26128s0001, Bostr.12938s0001, Bostr.7365s0063, Bostr.2902s0296, Bostr.0556s0496, Bostr.25494s0031, Bostr.0556s0154, Bostr.29223s0175, Bostr.25542s0191, Bostr.5022s0024,
Bostr.25219s0091, Bostr.7128s0003, Bostr.10689s0007, Bostr.19424s0801, Bostr.23794s0290, Bostr.7200s0043, Bostr.26326s0126, Bostr.23794s0688, Bostr.25463s0301, Bostr.1460s0047, Bostr.9638s0084, Bostr.26675s0362, Bostr.24513s0148, Bostr.13671s0244, Bostr.0568s0359, Bostr.2444s0001, Bostr.12659s0347, Bostr.7305s0022, Bostr.0568s0388, Bostr.10058s0005, Bostr.0556s0431, Bostr.25993s0461, Bostr.13129s0075, Bostr.3359s0041, Bostr.3288s0138,
Bostr.30057s0080, Bostr.1460s0049, Bostr.12659s0073, Bostr.25993s0228, Bostr.20505s0181, Bostr.25993s0411, Bostr.5342s0011, Bostr.13158s0335, Bostr.29514s0024, Bostr.0568s0445, Bostr.3288s0159, Bostr.25993s0076, Bostr.27895s0059, Bostr.30275s0042, Bostr.7867s0815, Bostr.10199s0159, Bostr.0597s0193, Bostr.7128s0328, Bostr.6864s0144, Bostr.19424s0424, Bostr.26326s0010, Bostr.25542s0163, Bostr.18473s0093, Bostr.7867s1456, Bostr.2128s0023,
Bostr.7128s0066, Bostr.18351s0133, Bostr.30275s0011, Bostr.13129s0143, Bostr.7867s1440, Bostr.0556s0207, Bostr.15697s0200, Bostr.6864s0220, Bostr.12659s0257, Bostr.11568s0048, Bostr.7867s0966, Bostr.9928s0006, Bostr.26675s0387, Bostr.2902s0198, Bostr.25219s0373, Bostr.20821s0001, Bostr.25463s0185, Bostr.13129s0192, Bostr.12659s0189, Bostr.2128s0056, Bostr.29827s0244, Bostr.29505s0012, Bostr.7305s0080, Bostr.12659s0028, Bostr.26675s0248,
Bostr.30275s0430, Bostr.28625s0197, Bostr.7867s0366, Bostr.29827s0277, Bostr.0124s0176, Bostr.26833s0897, Bostr.14496s0001, Bostr.26833s0694, Bostr.22252s0075, Bostr.26959s0370, Bostr.7867s0054, Bostr.17584s0023, Bostr.5325s0019, Bostr.0568s0472, Bostr.26527s0359, Bostr.2128s0094, Bostr.13129s0157, Bostr.2021s0131, Bostr.30275s0410, Bostr.11568s0004, Bostr.10199s0066, Bostr.23794s0681, Bostr.25463s0265, Bostr.2392s0058, Bostr.0124s0022,
Bostr.0556s0139, Bostr.19424s1035, Bostr.0568s0014, Bostr.30057s0045, Bostr.25281s0001, Bostr.15654s0018, Bostr.6251s0004, Bostr.13158s0018, Bostr.10199s0054, Bostr.7867s0657, Bostr.19046s0064, Bostr.7903s0144, Bostr.19424s0881, Bostr.24513s0004, Bostr.20903s0074, Bostr.10273s0343, Bostr.3359s0165, Bostr.0597s0146, Bostr.26959s0306, Bostr.29827s0216, Bostr.13671s0303, Bostr.0568s0349, Bostr.24513s0063, Bostr.29223s0152, Bostr.18351s0033,
Bostr.19424s0880, Bostr.7200s0117, Bostr.0556s0269, Bostr.13175s0021, Bostr.26675s0018, Bostr.26527s0299, Bostr.9017s0009, Bostr.17584s0008, Bostr.0597s0209, Bostr.18351s0139, Bostr.23794s0841, Bostr.13671s0265, Bostr.20311s0002, Bostr.7128s0394, Bostr.28243s0013, Bostr.24513s0185, Bostr.30057s0055, Bostr.20129s0267, Bostr.24399s0034, Bostr.7867s0067, Bostr.15774s0181, Bostr.18473s0206, Bostr.28243s0014, Bostr.23794s0306, Bostr.2128s0007,
Bostr.20129s0355, Bostr.26833s0800, Bostr.7200s0185, Bostr.30222s0001, Bostr.25463s0043, Bostr.12659s0239, Bostr.10689s0058, Bostr.26675s0249, Bostr.0568s0490, Bostr.19424s0542, Bostr.1460s0171, Bostr.13129s0042, Bostr.18351s0387, Bostr.25542s0116, Bostr.26326s0143, Bostr.15774s0329, Bostr.13158s0004, Bostr.1460s0040, Bostr.7128s0144, Bostr.19424s0902, Bostr.0568s0131, Bostr.10064s0045, Bostr.18606s0001, Bostr.13671s0176, Bostr.0142s0003,
Bostr.23794s0130, Bostr.19424s0311, Bostr.7867s1563, Bostr.29505s0005, Bostr.15774s0279, Bostr.10040s0255, Bostr.26675s0070, Bostr.3288s0052, Bostr.0597s0070, Bostr.18473s0089, Bostr.27895s0171, Bostr.0568s0518, Bostr.22252s0295, Bostr.25993s0277, Bostr.18351s0017, Bostr.7128s0007, Bostr.15774s0198, Bostr.14419s0024, Bostr.3751s0011, Bostr.0124s0118, Bostr.25219s0056, Bostr.26833s0240, Bostr.26527s0074, Bostr.7128s0363, Bostr.0568s0027,
Bostr.2570s0243, Bostr.5224s0014, Bostr.2902s0287, Bostr.22598s0003, Bostr.18473s0383, Bostr.26959s0283, Bostr.7867s0891, Bostr.1460s0176, Bostr.28625s0198, Bostr.0124s0029, Bostr.20505s0039, Bostr.30275s0009, Bostr.12302s0139, Bostr.19424s1057, Bostr.7867s0634, Bostr.15774s0002, Bostr.30275s0034, Bostr.15697s0423, Bostr.7867s1524, Bostr.26833s0942, Bostr.19424s0223, Bostr.29827s0034, Bostr.2983s0125, Bostr.26833s0862, Bostr.4825s0016,
Bostr.7867s1624, Bostr.20505s0052, Bostr.10273s0009, Bostr.25542s0062, Bostr.25993s0330, Bostr.20129s0180, Bostr.5325s0063, Bostr.29938s0001, Bostr.2902s0140, Bostr.7867s0380, Bostr.26326s0101, Bostr.26959s0224, Bostr.1460s0077, Bostr.11568s0031, Bostr.7867s0786, Bostr.30275s0231, Bostr.19424s0353, Bostr.0568s0124, Bostr.3640s0016, Bostr.25463s0387, Bostr.29223s0164, Bostr.29827s0253, Bostr.7903s0055, Bostr.3359s0077, Bostr.20129s0196,
Bostr.13175s0072, Bostr.19424s0503, Bostr.18975s0001, Bostr.19424s1078, Bostr.0597s0015, Bostr.2902s0278, Bostr.7867s1122, Bostr.0556s0206, Bostr.7128s0567, Bostr.15654s0075, Bostr.27895s0152, Bostr.9638s0073, Bostr.19424s0954, Bostr.6864s0249, Bostr.5325s0104, Bostr.12302s0089, Bostr.7867s1344, Bostr.25993s0063, Bostr.20055s0046, Bostr.25463s0074, Bostr.0568s0508, Bostr.7522s0001, Bostr.7867s0680, Bostr.13671s0104, Bostr.12302s0008,
Bostr.0568s0026, Bostr.7867s1564, Bostr.3148s0167, Bostr.28830s0001, Bostr.13839s0002, Bostr.2983s0142, Bostr.0568s0364, Bostr.25570s0005, Bostr.6251s0101, Bostr.7128s0664, Bostr.0568s0370, Bostr.20505s0104, Bostr.26833s0903, Bostr.7128s0164, Bostr.22437s0001, Bostr.19424s0224, Bostr.12302s0053, Bostr.0556s0104, Bostr.19424s0802, Bostr.13671s0306, Bostr.12659s0072, Bostr.2983s0101, Bostr.20903s0126, Bostr.29514s0048, Bostr.29981s0002,
Bostr.26833s0823, Bostr.15697s0063, Bostr.10040s0212, Bostr.0568s0573, Bostr.13158s0157, Bostr.14547s0006, Bostr.10273s0390, Bostr.26833s0284, Bostr.13129s0145, Bostr.26959s0181, Bostr.7128s0157, Bostr.26527s0260, Bostr.19424s1097, Bostr.26326s0051, Bostr.19424s0154, Bostr.25463s0397, Bostr.17053s0001, Bostr.25004s0002, Bostr.20129s0123, Bostr.7128s0508, Bostr.19424s1092, Bostr.7128s0114, Bostr.19424s0471, Bostr.20505s0158, Bostr.2128s0167,
Bostr.28243s0029, Bostr.26833s0394, Bostr.28625s0086, Bostr.7867s1633, Bostr.12659s0093, Bostr.15774s0310, Bostr.2983s0018, Bostr.23794s0657, Bostr.25375s0012, Bostr.28625s0004, Bostr.19424s0776, Bostr.5763s0053, Bostr.6251s0099, Bostr.0556s0791, Bostr.25993s0395, Bostr.23794s0781, Bostr.26527s0004, Bostr.8819s0050, Bostr.29257s0001, Bostr.26675s0372, Bostr.7128s0222, Bostr.0568s0137, Bostr.12302s0124, Bostr.2902s0205, Bostr.10273s0138,
Bostr.0568s0132, Bostr.20129s0182, Bostr.7867s0030, Bostr.0124s0055, Bostr.13208s0060, Bostr.7867s0701, Bostr.20505s0014, Bostr.12302s0074, Bostr.2570s0102, Bostr.21554s0018, Bostr.19424s0800, Bostr.2983s0177, Bostr.26833s0143, Bostr.25219s0168, Bostr.7200s0071, Bostr.0568s0196, Bostr.7128s0496, Bostr.29827s0014, Bostr.26675s0401, Bostr.25219s0460, Bostr.30275s0346, Bostr.26326s0175, Bostr.23798s0001, Bostr.1040s0011, Bostr.2021s0054,
Bostr.23794s0345, Bostr.0597s0135, Bostr.10040s0130, Bostr.5763s0013, Bostr.13671s0246, Bostr.22157s0005, Bostr.18473s0231, Bostr.26681s0001, Bostr.19424s0197, Bostr.18473s0198, Bostr.10689s0132, Bostr.9600s0008, Bostr.7305s0023, Bostr.10689s0076, Bostr.17586s0001, Bostr.19046s0044, Bostr.0568s0001, Bostr.10689s0131, Bostr.7867s1378, Bostr.13158s0361, Bostr.2983s0023, Bostr.26675s0046, Bostr.7867s0652, Bostr.7128s0497, Bostr.12302s0152,
Bostr.18473s0138, Bostr.7305s0038, Bostr.5325s0077, Bostr.29827s0150, Bostr.24399s0077, Bostr.7200s0174, Bostr.19424s0833, Bostr.27991s0196, Bostr.7128s0133, Bostr.3148s0189, Bostr.26833s0663, Bostr.2570s0219, Bostr.27895s0168, Bostr.3148s0073, Bostr.16335s0072, Bostr.23794s0401, Bostr.19424s0677, Bostr.19424s0376, Bostr.7305s0081, Bostr.15654s0031, Bostr.13129s0135, Bostr.20505s0139, Bostr.30275s0373, Bostr.25993s0302, Bostr.30275s0481,
Bostr.19424s0932, Bostr.5022s0072, Bostr.3148s0216, Bostr.26959s0192, Bostr.3148s0229, Bostr.0556s0020, Bostr.23794s0062, Bostr.15697s0199, Bostr.8819s0163, Bostr.25463s0146, Bostr.25463s0359, Bostr.23794s0499, Bostr.6864s0228, Bostr.25463s0374, Bostr.19424s0853, Bostr.13129s0356, Bostr.20129s0337, Bostr.5325s0134, Bostr.19424s0659, Bostr.7867s0516, Bostr.25993s0295, Bostr.20903s0058, Bostr.3148s0122, Bostr.19412s0001, Bostr.10689s0120,
Bostr.7867s1406, Bostr.12302s0090, Bostr.10040s0249, Bostr.2983s0058, Bostr.13671s0001, Bostr.10040s0284, Bostr.0556s0098, Bostr.21554s0014, Bostr.28625s0003, Bostr.6300s0001, Bostr.18473s0332, Bostr.10040s0098, Bostr.21554s0009, Bostr.7128s0476, Bostr.0597s0114, Bostr.30275s0174, Bostr.29514s0049, Bostr.17091s0001, Bostr.3640s0105, Bostr.2983s0223, Bostr.19424s0828, Bostr.5763s0047, Bostr.5022s0053, Bostr.25993s0536, Bostr.14612s0001,
Bostr.15697s0113, Bostr.26527s0185, Bostr.13083s0016, Bostr.18351s0391, Bostr.6758s0080, Bostr.26959s0087, Bostr.26326s0102, Bostr.3279s0013, Bostr.7365s0031, Bostr.2128s0081, Bostr.26833s0166, Bostr.13129s0339, Bostr.13158s0094, Bostr.13671s0113, Bostr.9600s0010, Bostr.0124s0082, Bostr.12722s0023, Bostr.7128s0522, Bostr.12659s0273, Bostr.20129s0066, Bostr.28243s0005, Bostr.0124s0085, Bostr.19961s0001, Bostr.7867s1246, Bostr.28625s0233,
Bostr.18351s0312, Bostr.27991s0035, Bostr.15654s0012, Bostr.27991s0111, Bostr.23794s0016, Bostr.11793s0061, Bostr.0568s0294, Bostr.7867s1349, Bostr.19424s0187, Bostr.26675s0069, Bostr.15654s0008, Bostr.25219s0417, Bostr.7903s0174, Bostr.7903s0039, Bostr.13671s0457, Bostr.25219s0037, Bostr.0556s0601, Bostr.13129s0136, Bostr.2021s0014, Bostr.29246s0029, Bostr.13129s0061, Bostr.6192s0002, Bostr.23794s0545, Bostr.26675s0318, Bostr.19424s0858,
Bostr.7867s1528, Bostr.27895s0109, Bostr.0597s0194, Bostr.13671s0295, Bostr.0568s0507, Bostr.25993s0555, Bostr.5022s0131, Bostr.6864s0217, Bostr.18351s0170, Bostr.22157s0063, Bostr.22252s0077, Bostr.2902s0232, Bostr.7903s0082, Bostr.23794s0228, Bostr.29827s0245, Bostr.13671s0304, Bostr.27895s0057, Bostr.4824s0014, Bostr.19272s0002, Bostr.7867s1465, Bostr.10064s0004, Bostr.27895s0158, Bostr.7867s0714, Bostr.15697s0179, Bostr.26833s0763,
Bostr.7128s0457, Bostr.6758s0017, Bostr.10689s0092, Bostr.3359s0044, Bostr.15654s0011, Bostr.11793s0119, Bostr.26527s0296, Bostr.13129s0481, Bostr.26833s0197, Bostr.3359s0089, Bostr.6864s0007, Bostr.7867s0623, Bostr.15697s0254, Bostr.20129s0445, Bostr.26833s0105, Bostr.3127s0002, Bostr.27991s0039, Bostr.8819s0181, Bostr.10199s0011, Bostr.22252s0306, Bostr.7867s0050, Bostr.26833s0316, Bostr.7867s0633, Bostr.2570s0015, Bostr.27895s0047,
Bostr.26675s0237, Bostr.12659s0252, Bostr.9345s0035, Bostr.0568s0023, Bostr.0568s0166, Bostr.7200s0187, Bostr.13129s0074, Bostr.13129s0169, Bostr.17775s0032, Bostr.15697s0293, Bostr.30275s0288, Bostr.19424s0525, Bostr.7867s0838, Bostr.2570s0207, Bostr.3359s0052, Bostr.6864s0008, Bostr.13671s0114, Bostr.19046s0043, Bostr.3640s0038, Bostr.13671s0064, Bostr.1040s0021, Bostr.5763s0072, Bostr.9600s0048, Bostr.15894s0001, Bostr.27895s0005,
Bostr.13083s0068, Bostr.25219s0157, Bostr.19424s0045, Bostr.7128s0113, Bostr.19427s0052, Bostr.5325s0130, Bostr.26675s0294, Bostr.9638s0007, Bostr.19424s0697, Bostr.19424s0494, Bostr.0556s0792, Bostr.10089s0006, Bostr.3640s0050, Bostr.28830s0002, Bostr.18473s0217, Bostr.25004s0001, Bostr.10058s0040, Bostr.29863s0003, Bostr.26959s0329, Bostr.19424s1088, Bostr.10040s0245, Bostr.20903s0056, Bostr.2983s0017, Bostr.8169s0024, Bostr.7128s0701,
Bostr.26675s0141, Bostr.23794s0078, Bostr.15697s0260, Bostr.27991s0145, Bostr.25993s0064, Bostr.25993s0422, Bostr.25219s0250, Bostr.10273s0137, Bostr.26833s0122, Bostr.19424s1058, Bostr.18351s0386, Bostr.26675s0114, Bostr.29223s0177, Bostr.13158s0089, Bostr.20505s0066, Bostr.26833s0446, Bostr.30275s0207, Bostr.15697s0218, Bostr.7867s0476, Bostr.13671s0346, Bostr.25463s0076, Bostr.20505s0085, Bostr.7903s0089, Bostr.2983s0019, Bostr.11928s0001,
Bostr.25219s0251, Bostr.13129s0507, Bostr.7867s1445, Bostr.30275s0251, Bostr.12659s0214, Bostr.23794s0675, Bostr.2128s0174, Bostr.25993s0369, Bostr.15697s0346, Bostr.7200s0002, Bostr.10689s0027, Bostr.15774s0291, Bostr.3877s0061, Bostr.2902s0188, Bostr.15697s0257, Bostr.23794s0127, Bostr.7867s0029, Bostr.5763s0066, Bostr.29827s0287, Bostr.23794s0307, Bostr.7867s1604, Bostr.9638s0107, Bostr.7845s0001, Bostr.7128s0193, Bostr.6864s0245,
Bostr.7867s0199, Bostr.13175s0058, Bostr.0556s0019, Bostr.3148s0225, Bostr.19424s0544, Bostr.25219s0483, Bostr.26833s0048, Bostr.7128s0395, Bostr.13404s0081, Bostr.6864s0289, Bostr.7128s0590, Bostr.29827s0054, Bostr.26675s0059, Bostr.5325s0113, Bostr.7903s0132, Bostr.3359s0070, Bostr.15697s0312, Bostr.18351s0117, Bostr.7867s1086, Bostr.0124s0110, Bostr.13158s0213, Bostr.13671s0290, Bostr.10479s0001, Bostr.12659s0384, Bostr.20055s0073,
Bostr.15697s0211, Bostr.27991s0076, Bostr.19427s0050, Bostr.26833s0974, Bostr.28243s0034, Bostr.26833s0951, Bostr.13175s0038, Bostr.7867s0450, Bostr.2983s0024, Bostr.0597s0207, Bostr.19424s0574, Bostr.29827s0127, Bostr.5022s0036, Bostr.2902s0288, Bostr.27991s0161, Bostr.28625s0022, Bostr.13671s0054, Bostr.5224s0015, Bostr.7128s0151, Bostr.26675s0329, Bostr.0568s0056, Bostr.28243s0072, Bostr.12302s0165, Bostr.19424s0545, Bostr.15697s0090,
Bostr.25219s0376, Bostr.7867s0602, Bostr.7867s1150, Bostr.15697s0419, Bostr.18473s0352, Bostr.20041s0003, Bostr.25542s0070, Bostr.0568s0277, Bostr.22252s0305, Bostr.26326s0123, Bostr.10199s0042, Bostr.7867s1148, Bostr.2570s0175, Bostr.26527s0003, Bostr.22252s0379, Bostr.7867s0289, Bostr.0568s0453, Bostr.25463s0302, Bostr.2983s0110, Bostr.29827s0207, Bostr.10040s0122, Bostr.25463s0044, Bostr.15654s0017, Bostr.13671s0456, Bostr.14547s0023,
Bostr.29223s0031, Bostr.7867s1478, Bostr.23794s0129, Bostr.0597s0046, Bostr.13671s0003, Bostr.8169s0052, Bostr.25463s0375, Bostr.26326s0036, Bostr.24399s0050, Bostr.6251s0075, Bostr.13129s0476, Bostr.23794s0719, Bostr.7903s0112, Bostr.26833s0073, Bostr.10273s0152, Bostr.13129s0372, Bostr.20903s0059, Bostr.3288s0043, Bostr.2021s0066, Bostr.7128s0062, Bostr.25463s0266, Bostr.27895s0147, Bostr.13671s0065, Bostr.0556s0158, Bostr.15697s0306,
Bostr.26675s0396, Bostr.25993s0148, Bostr.12659s0222, Bostr.19424s0296, Bostr.29514s0004, Bostr.0556s0683, Bostr.18351s0083, Bostr.25219s0524, Bostr.26527s0119, Bostr.7867s1028, Bostr.26833s0108, Bostr.29223s0056, Bostr.3148s0132, Bostr.12659s0346, Bostr.23794s0793, Bostr.3148s0201, Bostr.6251s0162, Bostr.26959s0247, Bostr.26128s0002, Bostr.26675s0313, Bostr.23997s0019, Bostr.9638s0089, Bostr.27991s0222, Bostr.13129s0336, Bostr.2570s0206,
Bostr.7867s1348, Bostr.15697s0437, Bostr.22157s0014, Bostr.7128s0514, Bostr.4635s0001, Bostr.10040s0238, Bostr.17584s0005, Bostr.0124s0086, Bostr.26833s0257, Bostr.26675s0345, Bostr.25542s0145, Bostr.7867s1123, Bostr.25463s0243, Bostr.4825s0002, Bostr.5325s0047, Bostr.7867s0065, Bostr.26833s0817, Bostr.20129s0235, Bostr.8819s0105, Bostr.0568s0108, Bostr.10273s0023, Bostr.15774s0126, Bostr.7867s1426, Bostr.0568s0383, Bostr.30275s0301,
Bostr.7867s0955, Bostr.13671s0212, Bostr.11774s0005, Bostr.19424s0462, Bostr.7867s0152, Bostr.7867s1572, Bostr.26527s0386, Bostr.29827s0166, Bostr.8819s0010, Bostr.10273s0175, Bostr.26675s0057, Bostr.26833s0318, Bostr.29223s0163, Bostr.1460s0060, Bostr.7867s1029, Bostr.26675s0140, Bostr.18813s0003, Bostr.12302s0154, Bostr.2618s0020, Bostr.26675s0379, Bostr.26689s0001, Bostr.26833s0950, Bostr.11488s0001, Bostr.7867s0365, Bostr.0568s0389,
Bostr.0597s0210, Bostr.18351s0379, Bostr.19412s0005, Bostr.18473s0024, Bostr.15774s0205, Bostr.17775s0029, Bostr.19236s0001, Bostr.13083s0056, Bostr.25570s0012, Bostr.3359s0147, Bostr.6758s0072, Bostr.27299s0001, Bostr.14018s0001, Bostr.13671s0390, Bostr.25570s0006, Bostr.30057s0044, Bostr.7867s1008, Bostr.19424s0109, Bostr.5252s0001, Bostr.24513s0190, Bostr.7867s1193, Bostr.0556s0587, Bostr.30275s0069, Bostr.15654s0096, Bostr.3279s0017,
Bostr.0556s0422, Bostr.20129s0482, Bostr.3751s0020, Bostr.7867s0044, Bostr.26527s0304, Bostr.6758s0047, Bostr.24399s0041, Bostr.19424s0388, Bostr.7867s1522

Regulon: Bostr.28625s0184 targets
